NAD biosynthesis in Methanococcus maripaludis S2

Genome GCF_000011585.1 (Euryarchaeota); 4 of 9 orthologous groups present.

- NadA, Quinolinate synthase (COG0379; EC 2.5.1.72): MMP_RS06390 (WP_011171186.1, 305 aa)
  iminosuccinate + dihydroxyacetone phosphate = quinolinate + phosphate + 2 H2O + H(+)
- NadC, Nicotinate-nucleotide pyrophosphorylase (COG0157; EC 2.4.2.19): MMP_RS02730 (WP_011170460.1, 283 aa), MMP_RS04560 (WP_011170821.1, 279 aa)
  nicotinate beta-D-ribonucleotide + CO2 + diphosphate = quinolinate + 5-phospho-alpha-D-ribose 1-diphosphate + 2 H(+)
- NadE, NAD+ synthase (COG0171; EC 6.3.1.5): MMP_RS06960 (WP_011171293.1, 258 aa)
  deamido-NAD(+) + NH4(+) + ATP = AMP + diphosphate + NAD(+) + H(+)
- NadR, Nicotinamide mononucleotide adenylyltransferase (COG1056; EC 2.7.7.1): MMP_RS08115 (WP_011171522.1, 171 aa)
  beta-nicotinamide D-ribonucleotide + ATP + H(+) = diphosphate + NAD(+)
Not found in this genome: NadB (COG0029), PncB (COG1488), NadD (COG1057), PncC (COG1546), NadR3 (COG3172)
